Galactose metabolism in Candidatus Phycosocius bacilliformis

Class: Carbohydrate metabolism. Proteins placed by automatic annotation (unreviewed entries).

Member: UDP-glucose--hexose-1-phosphate uridylyltransferase (EC 2.7.7.12). Genes: galT (PbB2_01693, A0A2P2EAD9)
  alpha-D-galactose 1-phosphate + UDP-alpha-D-glucose = alpha-D-glucose 1-phosphate + UDP-alpha-D-galactose [RHEA:13989]
Member: UDP-glucose 4-epimerase (EC 5.1.3.2). Genes: galE (PbB2_00304, A0A2P2E6G9)
  UDP-alpha-D-glucose = UDP-alpha-D-galactose [RHEA:22168]
